EMBL GEMs Alteribacillus persepolensis DSM 21632: Fatty acid activation
Organism: Alteribacillus persepolensis DSM 21632
4 reactions and 5 genes.
The model file names no subsystems; reactions are grouped by the subsystem or pathway that their identifiers have in BiGG, VMH, KEGG or MetaCyc, so a group may be only a fragment of its pathway.

reaction | equation | compartment | EC | gene rule | PMID
FACOAL160: Fatty acid  CoA ligase  hexadecanoate | ATP + CoA + Hexadecanoate (n-C16:0) => AMP + Palmitoyl-CoA (n-C16:0CoA) + Diphosphate | cytosol | 6.2.1.3 | WP_091271205.1 or WP_091271971.1 or WP_091272693.1 or WP_091273439.1 or WP_091275990.1 | -
FACOAL161: Fatty acid  CoA ligase  hexadecenoate | ATP + CoA + Hexadecenoate (n-C16:1) => AMP + Hexadecenoyl-CoA (n-C16:1CoA) + Diphosphate | cytosol | - | WP_091271971.1 or WP_091272693.1 or WP_091273439.1 or WP_091275990.1 | -
FACOAL180: Fatty acid  CoA ligase  octadecanoate | ATP + CoA + Octadecanoate (n-C18:0) => AMP + Diphosphate + Stearoyl-CoA (n-C18:0CoA) | cytosol | 6.2.1.3 | WP_091271205.1 | -
FACOAL181: Fatty acid  CoA ligase  octadecenoate | ATP + CoA + Octadecenoate (n-C18:1) => AMP + Octadecenoyl-CoA (n-C18:1CoA) + Diphosphate | cytosol | - | WP_091271971.1 or WP_091272693.1 or WP_091273439.1 or WP_091275990.1 | -